Clusters of the STRING functional association network
Organism: Lactuca sativa
Each line gives the genes, then the name.

LSAT_9X103341, LSAT_5X381, LSAT_7X40400, LSAT_7X32001, LSAT_4X109340, LSAT_8X19860, LSAT_3X31061, LSAT_8X98481, LSAT_5X130901, LSAT_9X27081, LSAT_7X85921, LSAT_1X10061, LSAT_9X16861, LSAT_7X99221, LSAT_1X35241 -> Photosystem I
LSAT_5X381, LSAT_7X32001, LSAT_8X19860, LSAT_3X31061, LSAT_5X130901, LSAT_9X27081, LSAT_7X85921, LSAT_1X10061, LSAT_9X16861, LSAT_7X99221 -> Photosystem I psaG / psaK, and Photosynthesis, light harvesting in photosystem I
LSAT_5X381, LSAT_7X32001, LSAT_3X31061, LSAT_7X85921, LSAT_9X16861 -> Photosystem I psaG / psaK, and Photosystem I reaction centre subunit XI
LSAT_3X11160, PsaC, PsaA, LSAT_8X90440, LSAT_6X37081 -> Photosystem I reaction center, and Photosystem I PsaA
LSAT_4X58161, LSAT_4X51841, LSAT_2X128220, LSAT_3X101461, LSAT_5X152620, LSAT_6X116481, LSAT_3X104200, LSAT_3X53040, LSAT_4X102100, LSAT_1X6901 -> Photosynthetic reaction centre, L/M
LSAT_4X58161, LSAT_4X51841, LSAT_3X101461, LSAT_5X152620, LSAT_4X102100 -> Photosynthetic reaction centre protein
LSAT_5X162421, LSAT_5X146160, LSAT_2X131381, LSAT_8X81501, LSAT_9X87701, LSAT_6X69320, LSAT_5X174901, LSAT_0X3100, LSAT_4X92841, LSAT_9X108360, LSAT_1X107740, LSAT_5X110420, LSAT_6X94380, LSAT_9X110921, LSAT_4X110620 -> Cytosolic small ribosomal subunit
LSAT_5X157760, LSAT_9X87521, LSAT_1X107841, LSAT_4X110701, LSAT_5X23660, LSAT_9X48361 -> PsbP
LSAT_8X77200, LSAT_4X44821, LSAT_2X43880, Ycf3, LSAT_2X5581, LSAT_5X152640, LSAT_8X26541, LSAT_8X105461, LSAT_2X122100, LSAT_9X43721, LSAT_5X80221, LSAT_1X128040, LSAT_8X91180, LSAT_2X15621, LSAT_8X5941, LSAT_8X6001, LSAT_1X110661 -> Photosystem I PsaA/PsaB, and Tetratricopeptide repeat
LSAT_2X5581, LSAT_2X122100, LSAT_9X43721, LSAT_5X80221, LSAT_2X15621 -> Tetratricopeptide repeat, and Photosystem I PsaA/PsaB
LSAT_2X43880, Ycf3, LSAT_5X152640, LSAT_8X105461, LSAT_1X128040 -> Photosystem I PsaA/PsaB, and Apocytochrome F, C-terminal
LSAT_5X162421, LSAT_5X146160, LSAT_2X131381, LSAT_9X87701, LSAT_0X3100, LSAT_9X108360, LSAT_1X107740, LSAT_5X110420, LSAT_9X110921, LSAT_4X110620 -> Cytosolic small ribosomal subunit
LSAT_8X85741, LSAT_5X41561, LSAT_8X99200, LSAT_4X65980, LSAT_5X20880, LSAT_8X44241, LSAT_2X18221, LSAT_3X124261, LSAT_0X37081, LSAT_5X8240, LSAT_6X10760, LSAT_2X115981, LSAT_6X36921, LSAT_5X4581, LSAT_9X106001, LSAT_7X95141, LSAT_4X101160, LSAT_2X37340, LSAT_4X180660, LSAT_1X7161, LSAT_1X34401, LSAT_8X50900, LSAT_9X48960 -> Mixed, incl. Tyrosine phosphatase family, and Photosynthetic electron transport in photosystem I
LSAT_8X85741, LSAT_5X41561, LSAT_8X99200, LSAT_5X20880, LSAT_8X44241, LSAT_3X124261, LSAT_0X37081, LSAT_5X8240, LSAT_2X115981, LSAT_6X36921, LSAT_5X4581, LSAT_7X95141, LSAT_4X101160, LSAT_2X37340, LSAT_1X7161, LSAT_1X34401, LSAT_8X50900 -> Mixed, incl. Photosynthetic electron transport in photosystem I, and Nitrite reductase complex [NAD(P)H]
LSAT_8X85741, LSAT_5X41561, LSAT_8X99200, LSAT_8X44241, LSAT_3X124261, LSAT_0X37081, LSAT_2X115981, LSAT_6X36921, LSAT_5X4581, LSAT_4X101160, LSAT_1X7161, LSAT_8X50900 -> Mixed, incl. Nitrite reductase complex [NAD(P)H], and Photosynthetic electron transport in photosystem I
LSAT_8X85741, LSAT_8X44241, LSAT_3X124261, LSAT_6X36921, LSAT_4X101160 -> Photosynthetic electron transport in photosystem I, and Photosynthesis - antenna proteins
LSAT_5X41561, LSAT_0X37081, LSAT_2X115981, LSAT_5X4581, LSAT_8X50900 -> Nitrite reductase complex [NAD(P)H], and Photosynthetic NDH subunit of lumenal location 4/FKBP13-like
LSAT_5X146160, LSAT_9X87701, LSAT_0X3100, LSAT_9X110921, LSAT_4X110620 -> Mixed, incl. Ribosomal_S19e, and Ribosomal protein S28e
LSAT_6X30341, LSAT_4X74160, LSAT_9X44640, LSAT_9X44560, LSAT_5X165501, LSAT_2X45981 -> Sulfate permease family
LSAT_6X19600, LSAT_5X27781, LSAT_1X97640, LSAT_8X43360, LSAT_5X125561 -> Mixed, incl. Protein homotrimerization, and SOUL heme-binding protein
LSAT_2X77240, LSAT_4X56901, LSAT_5X19060, LSAT_4X88200, LSAT_6X82681, LSAT_6X32441, LSAT_5X111780, LSAT_5X90761, LSAT_1X126860, LSAT_9X114300, LSAT_2X124481, LSAT_3X101980, LSAT_7X44581, LSAT_3X131620, LSAT_9X69760, LSAT_8X12941, LSAT_2X33761, LSAT_1X12940, LSAT_6X65981, LSAT_7X4100, LSAT_1X55841, LSAT_3X39940, LSAT_3X39960, LSAT_5X85480, LSAT_6X11381, LSAT_7X84300, LSAT_8X68180, LSAT_8X121001, LSAT_8X62740, LSAT_0X26201, LSAT_5X23460, LSAT_4X87321, LSAT_8X5760, LSAT_1X31841, LSAT_0X21141 -> Mixed, incl. Inorganic diphosphatase activity, and P-type ATPase, subfamily IIIA
LSAT_2X77240, LSAT_5X19060, LSAT_4X88200, LSAT_6X82681, LSAT_6X32441, LSAT_5X111780, LSAT_5X90761, LSAT_9X114300, LSAT_2X124481, LSAT_3X101980, LSAT_7X44581, LSAT_3X131620, LSAT_8X12941, LSAT_6X65981, LSAT_1X55841, LSAT_5X85480, LSAT_6X11381, LSAT_7X84300, LSAT_8X68180, LSAT_8X121001, LSAT_8X62740, LSAT_4X87321, LSAT_1X31841 -> P-type ATPase, subfamily IIIA, and Inorganic pyrophosphatase
LSAT_2X77240, LSAT_5X19060, LSAT_6X82681, LSAT_6X32441, LSAT_5X111780, LSAT_5X90761, LSAT_9X114300, LSAT_2X124481, LSAT_3X101980, LSAT_3X131620, LSAT_8X12941, LSAT_6X65981, LSAT_1X55841, LSAT_5X85480, LSAT_6X11381, LSAT_7X84300, LSAT_8X68180, LSAT_1X31841 -> P-type ATPase, subfamily IIIA, and Inorganic pyrophosphatase
LSAT_2X77240, LSAT_5X19060, LSAT_6X82681, LSAT_6X32441, LSAT_5X90761, LSAT_9X114300, LSAT_3X101980, LSAT_3X131620, LSAT_6X65981, LSAT_1X55841, LSAT_6X11381, LSAT_1X31841 -> Inorganic pyrophosphatase, and P-type ATPase, subfamily IIIA
LSAT_2X77240, LSAT_5X19060, LSAT_9X114300, LSAT_3X131620, LSAT_6X65981, LSAT_1X55841 -> Inorganic pyrophosphatase, and P-type ATPase, subfamily IIIA
LSAT_5X111780, LSAT_2X124481, LSAT_8X12941, LSAT_5X85480, LSAT_7X84300, LSAT_8X68180 -> Ferritin, and P-type ATPase, subfamily IIIA
LSAT_4X88200, LSAT_7X44581, LSAT_8X121001, LSAT_8X62740, LSAT_4X87321 -> Inorganic H+ pyrophosphatase
LSAT_4X56901, LSAT_1X126860, LSAT_2X33761, LSAT_1X12940, LSAT_3X39940, LSAT_3X39960, LSAT_0X26201, LSAT_5X23460, LSAT_8X5760, LSAT_0X21141 -> Alternative NADH dehydrogenase, and Electron-transferring-flavoprotein dehydrogenase activity
LSAT_2X33761, LSAT_1X12940, LSAT_3X39940, LSAT_0X26201, LSAT_0X21141 -> Electron-transferring-flavoprotein dehydrogenase activity, and SGT family
LSAT_4X141061, LSAT_1X71380, LSAT_4X175181, LSAT_8X54540, LSAT_3X129561, LSAT_4X83361, LSAT_9X67440, LSAT_6X19920, LSAT_5X57261, LSAT_3X11180, LSAT_6X29921, LSAT_6X29881, LSAT_6X29761, LSAT_6X29941, LSAT_9X92001, LSAT_8X135561, LSAT_5X3461, LSAT_2X114100, LSAT_5X144881, LSAT_2X60241, LSAT_0X20520, LSAT_4X128201, LSAT_3X47521, LSAT_7X60220, LSAT_9X8480, LSAT_7X29221, LSAT_5X42001, LSAT_9X28001, LSAT_8X113360, LSAT_0X11400, LSAT_9X42261, LSAT_9X42201, LSAT_2X33900, LSAT_4X154100, LSAT_1X60181, LSAT_5X170681, LSAT_2X109500, LSAT_1X53921, LSAT_7X79320, LSAT_7X79121, LSAT_5X135581, LSAT_5X129601, LSAT_4X94780, LSAT_9X25241, LSAT_3X15620, LSAT_6X37940, LSAT_8X96821, LSAT_8X98400, LSAT_5X2460, LSAT_3X73760, LSAT_6X56540, LSAT_5X10020 -> TIM23 mitochondrial import inner membrane translocase complex, and Tim10-like
LSAT_4X141061, LSAT_1X71380, LSAT_4X175181, LSAT_8X54540, LSAT_3X129561, LSAT_4X83361, LSAT_9X67440, LSAT_6X19920, LSAT_5X57261, LSAT_3X11180, LSAT_6X29921, LSAT_6X29881, LSAT_6X29761, LSAT_9X92001, LSAT_8X135561, LSAT_5X3461, LSAT_2X114100, LSAT_5X144881, LSAT_2X60241, LSAT_0X20520, LSAT_4X128201, LSAT_3X47521, LSAT_9X8480, LSAT_7X29221, LSAT_5X42001, LSAT_9X28001, LSAT_8X113360, LSAT_0X11400, LSAT_9X42261, LSAT_9X42201, LSAT_2X33900, LSAT_4X154100, LSAT_1X60181, LSAT_5X170681, LSAT_2X109500, LSAT_7X79320, LSAT_7X79121, LSAT_5X135581, LSAT_4X94780, LSAT_9X25241, LSAT_3X15620, LSAT_8X96821, LSAT_8X98400, LSAT_5X2460, LSAT_3X73760, LSAT_6X56540, LSAT_5X10020 -> TIM23 mitochondrial import inner membrane translocase complex, and Tim10-like
LSAT_4X141061, LSAT_1X71380, LSAT_4X175181, LSAT_8X54540, LSAT_3X129561, LSAT_4X83361, LSAT_6X19920, LSAT_5X57261, LSAT_3X11180, LSAT_6X29921, LSAT_6X29881, LSAT_6X29761, LSAT_9X92001, LSAT_8X135561, LSAT_5X3461, LSAT_2X114100, LSAT_5X144881, LSAT_2X60241, LSAT_4X128201, LSAT_3X47521, LSAT_7X29221, LSAT_5X42001, LSAT_9X28001, LSAT_8X113360, LSAT_0X11400, LSAT_9X42261, LSAT_2X33900, LSAT_4X154100, LSAT_1X60181, LSAT_5X170681, LSAT_7X79320, LSAT_7X79121, LSAT_5X135581, LSAT_4X94780, LSAT_9X25241, LSAT_3X15620, LSAT_8X96821, LSAT_8X98400, LSAT_5X2460, LSAT_6X56540 -> TIM23 mitochondrial import inner membrane translocase complex, and Tim10-like
LSAT_4X141061, LSAT_1X71380, LSAT_4X175181, LSAT_8X54540, LSAT_3X129561, LSAT_6X19920, LSAT_5X57261, LSAT_6X29921, LSAT_6X29881, LSAT_6X29761, LSAT_9X92001, LSAT_5X3461, LSAT_2X114100, LSAT_5X144881, LSAT_4X128201, LSAT_3X47521, LSAT_7X29221, LSAT_5X42001, LSAT_8X113360, LSAT_0X11400, LSAT_9X42261, LSAT_2X33900, LSAT_4X154100, LSAT_1X60181, LSAT_7X79320, LSAT_7X79121, LSAT_5X135581, LSAT_4X94780, LSAT_3X15620, LSAT_8X96821, LSAT_8X98400, LSAT_5X2460, LSAT_6X56540 -> TIM23 mitochondrial import inner membrane translocase complex
LSAT_4X141061, LSAT_1X71380, LSAT_4X175181, LSAT_3X129561, LSAT_6X19920, LSAT_5X57261, LSAT_6X29921, LSAT_6X29881, LSAT_6X29761, LSAT_2X114100, LSAT_5X144881, LSAT_4X128201, LSAT_3X47521, LSAT_7X29221, LSAT_5X42001, LSAT_9X42261, LSAT_2X33900, LSAT_1X60181, LSAT_7X79320, LSAT_7X79121, LSAT_5X135581, LSAT_4X94780, LSAT_3X15620, LSAT_8X98400, LSAT_6X56540 -> TIM23 mitochondrial import inner membrane translocase complex
LSAT_1X71380, LSAT_4X175181, LSAT_3X129561, LSAT_5X57261, LSAT_6X29881, LSAT_6X29761, LSAT_2X114100, LSAT_5X144881, LSAT_4X128201, LSAT_3X47521, LSAT_7X29221, LSAT_5X42001, LSAT_2X33900, LSAT_1X60181, LSAT_7X79320, LSAT_5X135581, LSAT_4X94780, LSAT_3X15620, LSAT_8X98400, LSAT_6X56540 -> TIM23 mitochondrial import inner membrane translocase complex
LSAT_1X71380, LSAT_3X129561, LSAT_5X57261, LSAT_6X29881, LSAT_2X114100, LSAT_5X144881, LSAT_4X128201, LSAT_3X47521, LSAT_7X29221, LSAT_2X33900, LSAT_1X60181, LSAT_7X79320, LSAT_4X94780, LSAT_8X98400, LSAT_6X56540 -> TIM23 mitochondrial import inner membrane translocase complex
LSAT_3X129561, LSAT_5X57261, LSAT_5X144881, LSAT_4X128201, LSAT_3X47521, LSAT_7X29221, LSAT_1X60181, LSAT_7X79320, LSAT_4X94780, LSAT_8X98400 -> TIM23 mitochondrial import inner membrane translocase complex
LSAT_3X129561, LSAT_4X128201, LSAT_7X29221, LSAT_7X79320, LSAT_8X98400 -> TIM23 mitochondrial import inner membrane translocase complex
LSAT_4X83361, LSAT_3X11180, LSAT_2X60241, LSAT_9X28001, LSAT_5X170681, LSAT_9X25241 -> Tim10-like, and TIM22 mitochondrial import inner membrane insertion complex
LSAT_2X25861, LSAT_4X18440, LSAT_8X135541, LSAT_4X167461, LSAT_8X27481, LSAT_1X20540, LSAT_8X38821, LSAT_4X28020, LSAT_7X30960, LSAT_6X113481 -> Phosphatidylinositol transfer activity, and FCP1-like phosphatase, phosphatase domain
